IMP biosynthesis via salvage pathway in Xenorhabdus koppenhoeferi

Class: Purine metabolism. Proteins placed by automatic annotation (unreviewed entries).

Sub-pathway: IMP from hypoxanthine
Step 1 of 1: hypoxanthine phosphoribosyltransferase (EC 2.4.2.8). Genes: SAMN05421784_101106 (A0A1I7ET22)
  IMP + diphosphate = hypoxanthine + 5-phospho-alpha-D-ribose 1-diphosphate [RHEA:17973]
  GMP + diphosphate = guanine + 5-phospho-alpha-D-ribose 1-diphosphate [RHEA:25424]

Sub-pathway: IMP from inosine
Step 1 of 1: inosine kinase (EC 2.7.1.73). Genes: gsk (SAMN05421784_1642, A0A1I7KHR7)
  inosine + ATP = IMP + ADP + H(+) [RHEA:21140]
  guanosine + ATP = GMP + ADP + H(+) [RHEA:27710]
